# beta-Alanine metabolism - Halorhodospira halophila
KEGG pathway hha00410
Organism: Halorhodospira halophila (Prokaryotes > Bacteria > other Gammaproteobacteria > Halorhodospira)
Projected from a reference pathway through KEGG orthologs, so not all of it need apply to this organism.
Class: Metabolism > Metabolism of other amino acids

## Reactions
  beta-Alanine <=> 3-Oxopropanoate. beta-Alanine + 2-Oxoglutarate <=> 3-Oxopropanoate + L-Glutamate (R00908, EC 2.6.1.19). Catalysed by 4-aminobutyrate aminotransferase: Hhal_0827.
  beta-Alanine => Pantothenate. ATP + (R)-Pantoate + beta-Alanine <=> AMP + Diphosphate + Pantothenate (R02473, EC 6.3.2.1). Catalysed by pantoate--beta-alanine ligase: Hhal_0674.
  L-Aspartate => beta-Alanine. L-Aspartate <=> beta-Alanine + CO2 (R00489, EC 4.1.1.11). Catalysed by aspartate 1-decarboxylase: Hhal_0673.
